glutathione-mediated detoxification II

Organism: Zea mays Tzi8
Source: MaizeGDB_E2P2_Tzi8 E2P2 pathway table (computationally predicted pathway/genome database)

Reactions in order:
1. glutathione + RX => a glutathione-S-conjugate + HX (EC 2.5.1.18; GSHTRAN-RXN)
   enzyme: glutathione transferase, encoded by Zm00042ab001340, Zm00042ab003130, Zm00042ab003140, Zm00042ab003150, Zm00042ab003160, Zm00042ab003320, Zm00042ab016210, Zm00042ab021790, Zm00042ab021810, Zm00042ab021910, Zm00042ab021920, Zm00042ab021930, Zm00042ab021940, Zm00042ab021970, Zm00042ab021980, Zm00042ab021990, Zm00042ab022600, Zm00042ab022610, Zm00042ab022670, Zm00042ab022690, Zm00042ab030060, Zm00042ab041850, Zm00042ab049490, Zm00042ab051870, Zm00042ab051880, Zm00042ab056210, Zm00042ab058090, Zm00042ab059970, Zm00042ab061370, Zm00042ab066800, Zm00042ab076400, Zm00042ab078980, Zm00042ab078990, Zm00042ab083470, Zm00042ab100140, Zm00042ab100150, Zm00042ab100610, Zm00042ab117020, Zm00042ab135850, Zm00042ab139380, Zm00042ab139390, Zm00042ab142760, Zm00042ab144250, Zm00042ab145480, Zm00042ab145510, Zm00042ab145520, Zm00042ab145530, Zm00042ab145540, Zm00042ab145550, Zm00042ab145560, Zm00042ab145570, Zm00042ab146620, Zm00042ab154310, Zm00042ab155900, Zm00042ab157140, Zm00042ab159360, Zm00042ab161320, Zm00042ab161340, Zm00042ab161350, Zm00042ab162270, Zm00042ab167680, Zm00042ab172680, Zm00042ab172740, Zm00042ab175640, Zm00042ab179490, Zm00042ab190170, Zm00042ab197200, Zm00042ab199430, Zm00042ab212980, Zm00042ab213890, Zm00042ab216960, Zm00042ab228090, Zm00042ab228100, Zm00042ab239670, Zm00042ab250730, Zm00042ab254810, Zm00042ab267130, Zm00042ab267580, Zm00042ab267600, Zm00042ab276510, Zm00042ab288070, Zm00042ab290000, Zm00042ab290060, Zm00042ab292560, Zm00042ab294180, Zm00042ab297570, Zm00042ab301450, Zm00042ab313640, Zm00042ab315380, Zm00042ab330620, Zm00042ab335400, Zm00042ab336460, Zm00042ab336470, Zm00042ab339390, Zm00042ab349770, Zm00042ab361550, Zm00042ab363870, Zm00042ab370590, Zm00042ab371060, Zm00042ab372360, Zm00042ab373350, Zm00042ab379970, Zm00042ab387420, Zm00042ab402690, Zm00042ab411460, Zm00042ab421100, Zm00042ab421110, Zm00042ab423090, Zm00042ab423100, Zm00042ab423110, Zm00042ab423120, Zm00042ab430710, Zm00042ab438600, Zm00042ab439860, Zm00042ab446370, Zm00042ab454850
2. a glutathione-S-conjugate [in] + ATP [in] + H2O [in] => a glutathione-S-conjugate [out] + ADP [in] + phosphate [in] + H+ [in] (EC 7.6.2.3; TRANS-RXN-358; location: out to in, vacuolar membrane)
   no enzyme is linked to this step in the database
3. a glutathione-S-conjugate + H2O => an (L-cysteinylglycine)-S-conjugate + L-glutamate (EC 3.4.19.13; RXN-6641)
   enzyme: glutathione gamma-glutamate hydrolase, encoded by Zm00042ab081970, Zm00042ab351330
4. an (L-cysteinylglycine)-S-conjugate + H2O => an L-cysteine-S-conjugate + glycine (EC 3.4.13.23; RXN-6642)
   no enzyme is linked to this step in the database
5. an L-cysteine-S-conjugate + H2O => a thiol + pyruvate + ammonium (EC 4.4.1.13; RXN-6763)
   no enzyme is linked to this step in the database
6. S-adenosyl-L-methionine + a thiol => S-adenosyl-L-homocysteine + a methyl thioether + H+ (EC 2.1.1.9; THIOL-S-METHYLTRANSFERASE-RXN)
   no enzyme is linked to this step in the database
7. a glutathione-S-conjugate + H2O => a [γ-glutamyl-L-cysteine]-S-conjugate + glycine (EC 3.4.17.25; RXN-12532)
   no enzyme is linked to this step in the database
   follows step 1
8. a [γ-glutamyl-L-cysteine]-S-conjugate + H2O => an L-cysteine-S-conjugate + L-glutamate (EC 3.4.13; RXN-12533)
   no enzyme is linked to this step in the database
9. an L-cysteine-S-conjugate + malonyl-CoA => an N-malonyl-L-cysteine-S-conjugate + coenzyme A + H+ (EC 2.3.1; RXN-12534)
   no enzyme is linked to this step in the database
   follows step 4

Genes (118): Zm00042ab001340, Zm00042ab003130, Zm00042ab003140, Zm00042ab003150, Zm00042ab003160, Zm00042ab003320, Zm00042ab016210, Zm00042ab021790, Zm00042ab021810, Zm00042ab021910, Zm00042ab021920, Zm00042ab021930, Zm00042ab021940, Zm00042ab021970, Zm00042ab021980, Zm00042ab021990, Zm00042ab022600, Zm00042ab022610, Zm00042ab022670, Zm00042ab022690, Zm00042ab030060, Zm00042ab041850, Zm00042ab049490, Zm00042ab051870, Zm00042ab051880, Zm00042ab056210, Zm00042ab058090, Zm00042ab059970, Zm00042ab061370, Zm00042ab066800, Zm00042ab076400, Zm00042ab078980, Zm00042ab078990, Zm00042ab083470, Zm00042ab100140, Zm00042ab100150, Zm00042ab100610, Zm00042ab117020, Zm00042ab135850, Zm00042ab139380, Zm00042ab139390, Zm00042ab142760, Zm00042ab144250, Zm00042ab145480, Zm00042ab145510, Zm00042ab145520, Zm00042ab145530, Zm00042ab145540, Zm00042ab145550, Zm00042ab145560, Zm00042ab145570, Zm00042ab146620, Zm00042ab154310, Zm00042ab155900, Zm00042ab157140, Zm00042ab159360, Zm00042ab161320, Zm00042ab161340, Zm00042ab161350, Zm00042ab162270, Zm00042ab167680, Zm00042ab172680, Zm00042ab172740, Zm00042ab175640, Zm00042ab179490, Zm00042ab190170, Zm00042ab197200, Zm00042ab199430, Zm00042ab212980, Zm00042ab213890, Zm00042ab216960, Zm00042ab228090, Zm00042ab228100, Zm00042ab239670, Zm00042ab250730, Zm00042ab254810, Zm00042ab267130, Zm00042ab267580, Zm00042ab267600, Zm00042ab276510, Zm00042ab288070, Zm00042ab290000, Zm00042ab290060, Zm00042ab292560, Zm00042ab294180, Zm00042ab297570, Zm00042ab301450, Zm00042ab313640, Zm00042ab315380, Zm00042ab330620, Zm00042ab335400, Zm00042ab336460, Zm00042ab336470, Zm00042ab339390, Zm00042ab349770, Zm00042ab361550, Zm00042ab363870, Zm00042ab370590, Zm00042ab371060, Zm00042ab372360, Zm00042ab373350, Zm00042ab379970, Zm00042ab387420, Zm00042ab402690, Zm00042ab411460, Zm00042ab421100, Zm00042ab421110, Zm00042ab423090, Zm00042ab423100, Zm00042ab423110, Zm00042ab423120, Zm00042ab430710, Zm00042ab438600, Zm00042ab439860, Zm00042ab446370, Zm00042ab454850, Zm00042ab081970, Zm00042ab351330

Identifier: PWY-6842
Pathway class: Detoxification
Evidence in the reference record: experimental
References: PMID 18522943

Summary (from the reference record of this pathway):
Glutathion plays an important role in cellular redox control and detoxification of heavy metals, electrophilic xenobiotics, and toxic side products of normal plant metabolism. The detoxification process starts with the formation of glutathione conjugates (GS-conjugates). This occurs in the cytosol. The subsequent degradation of GS-conjugates may occur in either cytosol or vacuole. In Arabidopsis, the degradation routes are different in the two subcellular locations. In the vacuole, the initial step of GS-conjugates degradation is catalyzed by γ-glutamyl transpeptidase, which removes the N-terminal glutamate residue [PMID 17561001]. This is also found to be the case in GS-conjugates degradation in human and animals. In the cytosol, however, the process starts with removal of the C-terminal glycine [PMID 12620355]. So far this is only found in higher plants. Nonetheless, both routes lead to the common intermediate Cys-S-conjugates. Less is known about further degradation of Cys-S-conjugates. A major enzyme activity has been detected in an Arabidopsis cell culture that is involved in malonylation of Cys-S-conjugates to form N-malonyl-Cys-S-conjugates [PMID 18522943]. In contrast, in human and animals, Cys-S-conjugates are acetylated to form N-acetyl-Cys-S-conjugates. In the Arabidopsis cell culture, a small portion of Cys-S-conjugates were converted to methyl thiolethers by the concerted action of a C-S lyase and a methyltransferase [PMID 18522943].
